Organism: Marinobacter panjinensis. Proteins placed by automatic annotation (unreviewed entries).

Sub-pathway: betaine from betaine aldehyde
Step 1 of 1: betaine-aldehyde dehydrogenase (EC 1.2.1.8); choline dehydrogenase (EC 1.1.99.1). Genes: betA (FDP08_12435, A0A4U6R5C7)
  betaine aldehyde + NAD(+) + H2O = glycine betaine + NADH + 2 H(+) [RHEA:15305]
  choline + A = betaine aldehyde + AH2 [RHEA:17433]

Not placed at a step:
Other members. Genes: betI (FDP08_12445, A0A4U6R5P6)

Pathway: betaine biosynthesis via choline pathway (amine and polyamine biosynthesis) in Marinobacter panjinensis.
